Organism: Mus musculus (translated from human by orthology)
Evidence: text mining, prediction, high-throughput screens or automatic expansion of pathway diagrams; not curated as such by hand

Text-mined or predicted regulation:
1. Transcription factors without a cited paper, each regulates transcription of [this gene product]: Cebpa, Ctcf, Esr1, Ets1, Foxa1, Sox2, Stat1, Tfap2c [PAZAR, DoRothEA confidence D]; Hif1a [ARACNe-GTEx, PAZAR, DoRothEA confidence D]; Myc, Nfic, Usf1 [RegNetwork, TRED, DoRothEA confidence D]

Target: Snapc1
Identifier: Q8K0S9
Protein name: snRNA-activating protein complex subunit 1